# Protein biosynthesis > translation termination

Organism: Brassica oleracea
Source: MapMan bin assignment (PLAZA 5.0)

Protein biosynthesis > translation termination > ribosome recycling factor (RLI/ABCE) (5):
- BolC1t01298H
- BolC3t16914H
- BolC3t20464H
- BolC7t45532H
- BolC1t05056H

Identifier: 17.6
Parent bin: Protein biosynthesis
Child terms with annotated genes: Protein biosynthesis > translation termination > ribosome recycling factor (RLI/ABCE) (5)
